Organism: Carica papaya
Source: MapMan bin assignment (PLAZA 5.0)

TRNA pseudouridine synthase (6):
Cpa.g.sc26.243 Cpa.g.c29031.3 Cpa.g.sc146.18 Cpa.g.sc26.127 Cpa.g.sc113.45 Cpa.g.sc115.22

TRNA pseudouridine synthase (1):
Cpa.g.sc108.78

TRNA pseudouridine synthase (1):
Cpa.g.sc117.72

Dual-specificity tRNA/rRNA pseudouridine synthase (6):
Cpa.g.sc106.92, Cpa.g.sc176.10, Cpa.g.sc26.268, Cpa.g.sc4.149, Cpa.g.sc466.9, Cpa.g.sc48.154

TRNA pseudouridine synthase (2):
Cpa.g.sc26.238 Cpa.g.sc26.239

MapMan bin: RNA processing > RNA modification > pseudouridylation
Identifier: 16.5.3
Parent bin: RNA processing > RNA modification
Child terms with annotated genes: RNA processing > RNA modification > pseudouridylation > tRNA pseudouridine synthase (TruA) (6); RNA processing > RNA modification > pseudouridylation > tRNA pseudouridine synthase (TruB) (1); RNA processing > RNA modification > pseudouridylation > tRNA pseudouridine synthase (TruD) (1); RNA processing > RNA modification > pseudouridylation > dual-specificity tRNA/rRNA pseudouridine synthase (RluA) (6); RNA processing > RNA modification > pseudouridylation > tRNA pseudouridine synthase (Pus10) (2)
